7-cyano-7-deazaguanine biosynthesis in Serratia oryzae

Class: Purine metabolism. Proteins placed by automatic annotation (unreviewed entries).

Member: 6-carboxytetrahydropterin synthase (EC 4.1.2.50). Genes: BMI79_12250 (A0A1S8CIJ4)
  7,8-dihydroneopterin 3'-triphosphate + H2O = 6-carboxy-5,6,7,8-tetrahydropterin + triphosphate + acetaldehyde + 2 H(+) [RHEA:27966]
Member: 7-carboxy-7-deazaguanine synthase (EC 4.3.99.3). Genes: queE (BMI79_12255, A0A1S8CJP6)
  6-carboxy-5,6,7,8-tetrahydropterin + H(+) = 7-carboxy-7-carbaguanine + NH4(+) [RHEA:27974]
Member: 7-cyano-7-deazaguanine synthase (EC 6.3.4.20). Genes: queC (BMI79_03580, A0A1S8CM44)
  7-carboxy-7-carbaguanine + NH4(+) + 2 ATP = 7-cyano-7-carbaguanine + 2 AMP + 2 diphosphate + 2 H(+) [RHEA:27982]
